Organism: Rattus norvegicus

Inferred computationally, by protein orthology, from the curated human pathway; names of forms and residue numbers follow that pathway's proteins.

Steps, following the curated links (steps without a link are placed after those that make their inputs):

Reaction 1: AWAT2 transfers acyl group from acyl-CoA to MAG, forming DAG
MAG [endoplasmic reticulum membrane] + Acyl-CoA [endoplasmic reticulum membrane] => CoA-SH [cytosol] + DAG [endoplasmic reticulum membrane]
Enzyme or catalyst: AWAT2 [endoplasmic reticulum membrane], 2-acylglycerol O-acyltransferase activity (EC 2.3.1.22)
Where:
  MAG = monoacylglycerol
  CoA-SH = coenzyme A(4-)
  DAG = 1,2-diacyl-sn-glycerol
PMID: 15671038, 16106050
Followed by: step 2, step 4

Reaction 2: DAG is acylated to TAG by DGAT1/2
DAG [endoplasmic reticulum membrane] + acyl-CoA [cytosol] => CoA-SH [cytosol] + TAG [endoplasmic reticulum membrane]
Enzyme or catalyst: DGAT1/2 [endoplasmic reticulum membrane], diacylglycerol O-acyltransferase activity (EC 2.3.1.20)
Where:
  TAG = triglyceride
  DGAT1/2 = any of DGAT1 tetramer, DGAT2
  DGAT1 tetramer = complex of 4 DGAT1
PMID: 11481335, 14521909, 9756920
Followed by: step 3

Reaction 3: TAG is hydrolyzed to DAG by PNPLA2/3
TAG [endoplasmic reticulum membrane] + H2O [cytosol] => LCFA(-) [endoplasmic reticulum membrane] + DAG [endoplasmic reticulum membrane]
Enzyme or catalyst: PNPLA2/3 [endoplasmic reticulum membrane], triacylglycerol lipase activity (EC 3.1.1.3)
Where:
  LCFA(-) = long-chain fatty acid anion
  PNPLA2/3 = any of PNPLA2, PNPLA3
PMID: 20034933, 21068004, 15364929
Followed by: step 2, step 6, step 4
Leads on, in another pathway, to: CDP-ETA and DAG are converted to PE by CEPT1/EPT1; CDP-Cho and DAG are converted to PC by CEPT1 at the ER membrane

Reaction 4: DAG is hydrolyzed to 2-MAG by PNPLA2/3
H2O [cytosol] + DAG [endoplasmic reticulum membrane] => 2-MAG [endoplasmic reticulum membrane] + LCFA(-) [endoplasmic reticulum membrane]
Enzyme or catalyst: PNPLA2/3 [endoplasmic reticulum membrane], lipoprotein lipase activity (EC 3.1.1.34)
Where:
  2-MAG = 2-monoglyceride
PMID: 20034933, 21068004, 15364929
Followed by: step 5, step 7, step 6

Reaction 5: 2-MAG is transacylated to DAG by PNPLA2/3
2 2-MAG [endoplasmic reticulum membrane] => Glycerol [cytosol] + DAG [endoplasmic reticulum membrane]
Enzyme or catalyst: PNPLA2/3 [endoplasmic reticulum membrane], acylglycerol O-acyltransferase activity (EC 2.3.1)
PMID: 15364929
Followed by: step 2, step 6, step 4
Leads on, in another pathway, to: CDP-ETA and DAG are converted to PE by CEPT1/EPT1; CDP-Cho and DAG are converted to PC by CEPT1 at the ER membrane

Reaction 6: 2-MAG and DAG are transacylated to TAG by PNPLA2/3
2-MAG [endoplasmic reticulum membrane] + DAG [endoplasmic reticulum membrane] => TAG [endoplasmic reticulum membrane] + Glycerol [cytosol]
Enzyme or catalyst: PNPLA2/3 [endoplasmic reticulum membrane], acylglycerol O-acyltransferase activity (EC 2.3.1)
PMID: 15364929
Followed by: step 3

Reaction 7: 2-MAG is hydrolyzed to fatty acid and glycerol by MGLL
2-MAG [endoplasmic reticulum membrane] + H2O [cytosol] => fatty acid [endoplasmic reticulum membrane] + Glycerol [cytosol]
Enzyme or catalyst: MGLL dimer [endoplasmic reticulum membrane], monoacylglycerol lipase activity (EC 3.1.1.23)
Where:
  MGLL dimer = complex of 2 MGLL
PMID: 18452279, 19957260, 15272052, 19962385

Reaction 8: DGAT2L6,L7P transfer acyl group from acyl-CoA to DAG, forming TAG
DAG [endoplasmic reticulum membrane] + acyl-CoA [cytosol] => CoA-SH [cytosol] + TAG [endoplasmic reticulum membrane]
Enzyme or catalyst: Dgat2l6 [endoplasmic reticulum membrane], diacylglycerol O-acyltransferase activity (EC 2.3.1.20)
PMID: 15671038

Members (7): Awat2, Dgat1, Dgat2, Dgat2l6, Mgll, Pnpla2, Pnpla3

Pathway: Acyl chain remodeling of DAG and TAG
Reactome R-RNO-1482883; GO: acylglycerol acyl-chain remodeling (GO:0036155)

Part of: Glycerophospholipid biosynthesis

PMID: 15364929